# Protein biosynthesis > mRNA quality control > NGD No-Go Decay > Ribosome-associated Quality Control (RQC) complex > E3 ubiquitin ligase component LTN1

Organism: Zea mays
Source: MapMan bin assignment (PLAZA 5.0)

Genes assigned to this bin (1):
- LOC103647118 (E3 ubiquitin-protein ligase listerin)

Identifier: 17.3.3.2.1
Parent bin: Protein biosynthesis > mRNA quality control > NGD No-Go Decay > Ribosome-associated Quality Control (RQC) complex
